L-phenylalanine biosynthesis in Paenibacillus uliginis N3/975

Class: Amino-acid biosynthesis. Proteins placed by automatic annotation (unreviewed entries).

Sub-pathway: phenylpyruvate from prephenate
Step 1 of 1: prephenate dehydratase (EC 4.2.1.51). Genes: pheA (SAMN05661091_4551, A0A1X7HLZ3)
  prephenate + H(+) = 3-phenylpyruvate + CO2 + H2O [RHEA:21648]
